Organism: Aspergillus parasiticus. Proteins placed by automatic annotation (unreviewed entries).

Other members. Genes: BDV34DRAFT_214132 (A0A5N6DJ70)

Pathway: carnitine biosynthesis (amine and polyamine biosynthesis) in Aspergillus parasiticus.
